Phosphatidylethanolamine biosynthesis in endosymbiont of Galathealinum brachiosum

Class: Phospholipid metabolism. Proteins placed by automatic annotation (unreviewed entries).

Sub-pathway: phosphatidylethanolamine from CDP-diacylglycerol
Step 2 of 2: phosphatidylserine decarboxylase (EC 4.1.1.65). Genes: psd (DIZ80_05210, A0A370DIX2)
  a 1,2-diacyl-sn-glycero-3-phospho-L-serine + H(+) = a 1,2-diacyl-sn-glycero-3-phosphoethanolamine + CO2 [RHEA:20828]
